Pathway: Biosynthesis of various antibiotics - Erwinia sp. E602
KEGG pathway erwe00998
Organism: Erwinia sp. E602 (Prokaryotes > Bacteria > Enterobacteria > Erwinia)
Projected from a reference pathway through KEGG orthologs, so not all of it need apply to this organism.
Class: Metabolism > Biosynthesis of other secondary metabolites

[Kanosamine biosynthesis, glucose-6P => kanosamine (module M00877, complete in this genome)]
Step 1: D-Glucose 6-phosphate => 3-Dehydro-D-glucose 6-phosphate. D-Glucose 6-phosphate + NAD+ <=> 3-Dehydro-D-glucose 6-phosphate + NADH + H+ (R10519, EC 1.1.1.361). Catalysed by glucose-6-phosphate 3-dehydrogenase: GKQ23_01075.
Step 2: 3-Dehydro-D-glucose 6-phosphate => Kanosamine 6-phosphate. Kanosamine 6-phosphate + 2-Oxoglutarate <=> 3-Dehydro-D-glucose 6-phosphate + L-Glutamate (R10698, EC 2.6.1.104). Catalysed by 3-dehydro-glucose-6-phosphate---glutamate transaminase: GKQ23_01085.
Step 3: Kanosamine 6-phosphate => Kanosamine. Kanosamine 6-phosphate + H2O <=> Kanosamine + Orthophosphate (R10547, EC 3.1.3.92). Catalysed by kanosamine-6-phosphate phosphatase: GKQ23_01080.

[Further reactions]
Anthraniloyl-CoA => 2-Methylquinolin-4-ol. Anthraniloyl-CoA + 2 Malonyl-CoA <=> 2-Methylquinolin-4-ol + 3 CO2 + 3 CoA (R12049, EC 2.3.1.-). Catalysed by acyl carrier protein: GKQ23_06065, GKQ23_06605, acpP (GKQ23_15340).

[Modules complete in this genome]
Kanosamine biosynthesis, glucose-6P => kanosamine (M00877)
